Organism: Oryza alta
Source: MapMan bin assignment (PLAZA 5.0)

Genes assigned to this bin (4):
GWHGAZTO006416, GWHGAZTO058753, GWHGAZTO095924, GWHGAZTO049297

MapMan bin: Protein modification > phosphorylation > CMGC protein kinase superfamily > CDK protein kinase families > protein kinase (CDKB)
Identifier: 18.4.3.1.2
Parent bin: Protein modification > phosphorylation > CMGC protein kinase superfamily > CDK protein kinase families
